Myo-inositol biosynthesis in Heterodermia speciosa

Class: Polyol metabolism. Proteins placed by automatic annotation (unreviewed entries).

Sub-pathway: myo-inositol from D-glucose 6-phosphate
Step 1 of 2: inositol-3-phosphate synthase (EC 5.5.1.4). Genes: INO1 (HETSPECPRED_000082, A0A8H3ECP6)
  D-glucose 6-phosphate = 1D-myo-inositol 3-phosphate [RHEA:10716]
Step 2 of 2: inositol-phosphate phosphatase (EC 3.1.3.25). Genes: HETSPECPRED_005418 (A0A8H3FFT6)
  a myo-inositol phosphate + H2O = myo-inositol + phosphate [RHEA:24056]
